DUMP biosynthesis in Desulfosalsimonas propionicica

Class: Pyrimidine metabolism. Proteins placed by automatic annotation (unreviewed entries).

Sub-pathway: dUMP from dCTP (dUTP route)
Step 2 of 2: dUTP diphosphatase (EC 3.6.1.23). Genes: dut (HNR65_000074, A0A7W0HJ33)
  dUTP + H2O = dUMP + diphosphate + H(+) [RHEA:10248]
